Glyoxylate and dicarboxylate metabolism - Cryptosporidium parvum
KEGG pathway cpv00630
Organism: Cryptosporidium parvum (Eukaryotes > Protists > Alveolates > Apicomplexans)
Projected from a reference pathway through KEGG orthologs, so not all of it need apply to this organism.
Class: Metabolism > Carbohydrate metabolism

[Reactions]
Glycine => L-Serine. 5,10-Methylenetetrahydrofolate + Glycine + H2O <=> Tetrahydrofolate + L-Serine (R00945, EC 2.1.2.1). Catalysed by glycine hydroxymethyltransferase: cgd8_2610, cgd8_2580.
L-Glutamate => L-Glutamine. ATP + L-Glutamate + Ammonia <=> ADP + Orthophosphate + L-Glutamine (R00253, EC 6.3.1.2). Catalysed by glutamine synthetase: cgd6_4570.
Acetate => Acetyl-CoA. ATP + Acetate + CoA <=> AMP + Diphosphate + Acetyl-CoA (R00235, EC 6.2.1.1). Catalysed by acetyl-CoA synthetase: cgd1_3710.
